# KEGG_GLUCAN_1,3-BETA-GLUCOSIDASE

Organism: Populus trichocarpa
Source: PlantGSEA

glucan 1,3-beta-glucosidase

Genes (4):
Potri.005G078500, Potri.005G167800, Potri.007G010000, Potri.007G089400
